Base excision repair - Sulfuritalea hydrogenivorans
KEGG pathway shd03410
Organism: Sulfuritalea hydrogenivorans (Prokaryotes > Bacteria > Betaproteobacteria > Sulfuritalea)
Projected from a reference pathway through KEGG orthologs, so not all of it need apply to this organism.
Class: Genetic Information Processing > Replication and repair

Base excision repair (BER) is the predominant DNA damage repair pathway for the processing of small base lesions, derived from oxidation and alkylation damages. BER is normally defined as DNA repair initiated by lesion-specific DNA glycosylases and completed by either of the two sub-pathways: short-patch BER where only one nucleotide is replaced and long-patch BER where 2-13 nucleotides are replaced. Each sub-pathway of BER relies on the formation of protein complexes that assemble at the site of the DNA lesion and facilitate repair in a coordinated fashion. This process of complex formation appears to provide an increase in specificity and efficiency to the BER pathway, thereby facilitating the maintenance of genome integrity by preventing the accumulation of highly toxic repair intermediates.

Genes
- nth (SUTH_01034): DNA-(apurinic or apyrimidinic site) lyase [K10773; EC 3.2.2.-, 4.2.99.18]
- SUTH_00554: A/G-specific DNA glycosylase [K03575; EC 3.2.2.31]
- SUTH_03312: formamidopyrimidine-DNA glycosylase [K10563; EC 3.2.2.23, 4.2.99.18]
- SUTH_02471: DNA-3-methyladenine glycosidase I [K01246; EC 3.2.2.20]
- SUTH_01568: uracil-DNA glycosylase [K21929; EC 3.2.2.27]
- SUTH_02254: phage DNA polymerase-like protein [K21929; EC 3.2.2.27]
- SUTH_00774: putative exodeoxyribonuclease III [K01142; EC 3.1.11.2]
- SUTH_00227: exodeoxyribonuclease III Xth [K01142; EC 3.1.11.2]
- SUTH_03525: DNA polymerase A [K02335; EC 2.7.7.7]
- SUTH_02143: single-stranded-DNA-specific exonuclease RecJ [K07462; EC 3.1.-.-]
- SUTH_01741: DNA ligase, NAD-dependent [K01972; EC 6.5.1.2]
